UDP-alpha-D-glucuronate biosynthesis in Fonsecaea erecta

Class: Nucleotide-sugar biosynthesis. Proteins placed by automatic annotation (unreviewed entries).

Sub-pathway: UDP-alpha-D-glucuronate from UDP-alpha-D-glucose
Step 1 of 1: UDP-glucose 6-dehydrogenase (EC 1.1.1.22). Genes: AYL99_00573 (A0A178ZZ59)
  UDP-alpha-D-glucose + 2 NAD(+) + H2O = UDP-alpha-D-glucuronate + 2 NADH + 3 H(+) [RHEA:23596]
